Path2Models BMID000000140833: Ascorbate and aldarate metabolism
Organism: Populus trichocarpa
19 reactions and 43 genes.
The model assigns no subsystems; reactions are grouped by the KEGG pathway of their KEGG reaction, so a group may be only a fragment of its pathway. Arrows are two-way because the pipeline did not curate directions.

- H2O + NADP(+) + 2,5-dioxopentanoate ⇌ 2 H(+) + 2-oxoglutarate + NADPH in the intracellular. 2,5-dioxopentanoate:NADP+ 5-oxidoreductase (EC 1.2.1.-, 1.2.1.26, 1.2.1.3), encoded by POPTR_666446 or POPTR_706284 or POPTR_754562 or POPTR_823362 or POPTR_830473 or POPTR_831510 or POPTR_832403 or POPTR_861574 or POPTR_928126.
- GDP-alpha-D-mannose ⇌ GDP-beta-L-galactose in the intracellular. GDP-mannose 3,5-epimerase (EC 5.1.3.18), encoded by POPTR_595429 or POPTR_823669.
- H(+) + GDP-beta-L-galactose + phosphate ⇌ H(+) + GDP(2-) + L-galactose 1-phosphate(2-) in the intracellular. R07678 (EC 2.7.7.69), encoded by POPTR_552990 or POPTR_642193 or POPTR_660608.
- H2O + L-galactose 1-phosphate(2-) ⇌ L-galactopyranose + phosphate in the intracellular. R07674 (EC 3.1.3.-), encoded by POPTR_716898 or POPTR_808295.
- H(+) + NADH(2-) + L-galactono-1,4-lactone ⇌ L-galactopyranose + NAD(+) in the intracellular. L-galactose:NAD+ 1-oxidoreductase (EC 1.1.1.122, 1.1.1.316), encoded by POPTR_815719 or POPTR_833135.
- H2O + UDP-D-glucose(2-) + 2 NAD(+) ⇌ 3 H(+) + 2 NADH(2-) + UDP-alpha-D-glucuronate(3-) in the intracellular. UDP-glucose:NAD+ 6-oxidoreductase (EC 1.1.1.22), encoded by POPTR_566943 or POPTR_832653 or POPTR_835719.
- H(+) + NADH(2-) + 2 ascorbate ⇌ 2 ascorbate + NAD(+) in the intracellular. NADH:monodehydroascorbate oxidoreductase (EC 1.6.5.4), encoded by POPTR_815070 or POPTR_815507 or POPTR_836268.
- 2 H(+) + L-dehydroascorbate + 2 ferrocytochrome c ⇌ ascorbate + 2 ferricytochrome c in the intracellular. R07679 (EC 1.3.2.3), encoded by POPTR_1102986 or POPTR_904686.
- 2 H(+) + ascorbate + 2 ferrocytochrome c ⇌ L-galactono-1,4-lactone + 2 ferricytochrome c in the intracellular. L-Galactono-1,4-lactone:ferricytochrome-c oxidoreductase (EC 1.3.2.3), encoded by POPTR_1102986 or POPTR_904686.
- H(+) + ascorbate + hydrogen peroxide ⇌ L-galactono-1,4-lactone + dioxygen in the intracellular. L-Galactono-1,4-lactone:oxygen 3-oxidoreductase (EC 1.3.3.12), encoded by POPTR_1102986 or POPTR_904686.
- H(+) + H2O + D-glucopyranuronate ⇌ myo-inositol + dioxygen in the intracellular. myo-Inositol:oxygen oxidoreductase (EC 1.13.99.1), encoded by POPTR_418574 or POPTR_583859 or POPTR_745185.
- 2 H2O + 2 L-dehydroascorbate ⇌ 2 ascorbate + dioxygen in the intracellular. L-ascorbate:oxygen oxidoreductase (EC 1.10.3.3), encoded by POPTR_1086023.
- 2 H2O + L-dehydroascorbate ⇌ ascorbate + hydrogen peroxide in the intracellular. L-ascorbate:hydrogen-peroxide oxidoreductase (EC 1.11.1.11, 1.11.1.7), encoded by POPTR_1103794 or POPTR_209946 or POPTR_557084 or POPTR_798682 or POPTR_819605 or POPTR_821619 or POPTR_827053 or POPTR_831312 or POPTR_864655.
- ascorbate + glutathione disulfide(2-) ⇌ L-dehydroascorbate + 2 glutathione in the intracellular. glutathione:dehydroascorbate oxidoreductase (EC 1.8.5.1), encoded by POPTR_1086023.
- 3 H(+) + NADH(2-) + D-glucarate ⇌ D-glucurono-6,3-lactone + 2 H2O + NAD(+) in the intracellular. D-Glucuronolactone:NAD+ oxidoreductase (EC 1.2.1.3), encoded by POPTR_666446 or POPTR_706284 or POPTR_745820 or POPTR_754562 or POPTR_823362 or POPTR_830473 or POPTR_831510 or POPTR_832403 or POPTR_853157 or POPTR_861574 or POPTR_928126.
- H(+) + diphosphate(3-) + UDP-alpha-D-glucuronate(3-) ⇌ H(+) + 1-phosphonato-alpha-D-glucuronate(3-) + UTP (3-) in the intracellular. UTP:1-phospho-alpha-D-glucuronate uridylyltransferase (EC 2.7.7.44, 2.7.7.64), encoded by POPTR_551400.
- H(+) + 1-phosphonato-alpha-D-glucuronate(3-) + ADP ⇌ D-glucopyranuronate + ATP in the intracellular. ATP:D-glucuronate 1-phosphotransferase (EC 2.7.1.43), encoded by POPTR_549568.
- GDP-beta-L-galactose ⇌ GDP-L-gulose in the intracellular. R07673 (EC 5.1.3.-), encoded by POPTR_595429 or POPTR_823669.
- GDP-alpha-D-mannose ⇌ GDP-L-gulose in the intracellular. R07672 (EC 5.1.3.-, 5.1.3.18), encoded by POPTR_595429 or POPTR_823669.

Genes: POPTR_566943, POPTR_832653, POPTR_835719, POPTR_549568, POPTR_551400, POPTR_666446, POPTR_706284, POPTR_754562, POPTR_823362, POPTR_830473, POPTR_831510, POPTR_832403, POPTR_861574, POPTR_928126, POPTR_815719, POPTR_833135, POPTR_716898, POPTR_808295, POPTR_552990, POPTR_642193, POPTR_660608, POPTR_595429, POPTR_823669, POPTR_418574, POPTR_583859, POPTR_745185, POPTR_1102986, POPTR_904686, POPTR_1103794, POPTR_209946, POPTR_557084, POPTR_798682, POPTR_819605, POPTR_821619, POPTR_827053, POPTR_831312, POPTR_864655, POPTR_1086023, POPTR_815070, POPTR_815507, POPTR_836268, POPTR_745820, POPTR_853157